D-tagatose 6-phosphate degradation in Blautia obeum

Class: Carbohydrate metabolism. Proteins placed by automatic annotation (unreviewed entries).

Sub-pathway: D-glyceraldehyde 3-phosphate and glycerone phosphate from D-tagatose 6-phosphate
Step 1 of 2: tagatose-6-phosphate kinase (EC 2.7.1.144). Genes: lacC_1 (ROSSTS7063_01615, A0A564TF77), lacC_2 (ROSSTS7063_02056, A0A564TVQ7)
  D-tagatofuranose 6-phosphate + ATP = D-tagatofuranose 1,6-bisphosphate + ADP + H(+) [RHEA:12420]
